A KEGG organism pathway
Organism: Microbacterium paludicola (Prokaryotes > Bacteria > Actinomycetota > Microbacterium)
Derived from the reference map by orthology, which does not show that the pathway is active here.

Reactions
* 2-Hydroxycyclohexane-1-carbonyl-CoA => 2-Oxocyclohexane-1-carbonyl-CoA. 2-Hydroxycyclohexane-1-carbonyl-CoA + NAD+ <=> 2-Oxocyclohexane-1-carbonyl-CoA + NADH + H+ (R05582, EC 1.1.1.-). Catalysed by 2-hydroxycyclohexanecarboxyl-CoA dehydrogenase: BO218_09905.
* Catechol => 2-Hydroxymuconate semialdehyde. Catechol + Oxygen <=> 2-Hydroxymuconate semialdehyde (R00816, EC 1.13.11.2). Catalysed by catechol 2,3-dioxygenase: BO218_10035.
* 3-Oxoadipyl-CoA => Succinyl-CoA + Acetyl-CoA. Succinyl-CoA + Acetyl-CoA <=> CoA + 3-Oxoadipyl-CoA (R00829, EC 2.3.1.16). Catalysed by acetyl-CoA acyltransferase: BO218_04540.
* 3-Oxopimeloyl-CoA => Glutaryl-CoA. 3-Oxopimeloyl-CoA + CoA <=> Glutaryl-CoA + Acetyl-CoA (R05586, EC 2.3.1.16). Catalysed by acetyl-CoA acyltransferase: BO218_04540.
* Glutaryl-CoA => Crotonoyl-CoA. Glutaryl-CoA + Electron-transferring flavoprotein <=> Crotonoyl-CoA + Reduced electron-transferring flavoprotein + CO2 (R02488, EC 1.3.8.6). Catalysed by glutaryl-CoA dehydrogenase: BO218_14345.
* Crotonoyl-CoA => (S)-3-Hydroxybutanoyl-CoA. (S)-3-Hydroxybutanoyl-CoA <=> Crotonoyl-CoA + H2O (R03026, EC 4.2.1.17). Catalysed by enoyl-CoA hydratase: BO218_08595.
* (S)-3-Hydroxybutanoyl-CoA => Acetoacetyl-CoA. (S)-3-Hydroxybutanoyl-CoA + NADP+ <=> Acetoacetyl-CoA + NADPH + H+ (R01976, EC 1.1.1.157). Catalysed by 3-hydroxybutyryl-CoA dehydrogenase: BO218_09900.
* Acetoacetyl-CoA => Acetyl-CoA. 2 Acetyl-CoA <=> CoA + Acetoacetyl-CoA (R00238, EC 2.3.1.16, 2.3.1.9). Catalysed by acetyl-CoA C-acetyltransferase: BO218_03960; acetyl-CoA acyltransferase: BO218_04540.
* 3-Sulfocatechol => 2-Hydroxymuconate. 3-Sulfocatechol + Oxygen + H2O <=> 2-Hydroxymuconate + Sulfite (R07795, EC 1.13.11.2). Catalysed by catechol 2,3-dioxygenase: BO218_10035.

This pathway is Benzoate degradation - Microbacterium paludicola.
KEGG pathway mpal00362
Class: Metabolism > Xenobiotics biodegradation and metabolism
